Organism: Bos taurus

Inferred computationally, by protein orthology, from the curated human pathway; names of forms and residue numbers follow that pathway's proteins.

Steps in order:

Step 1: cAMP binds PKA tetramer
PKA tetramer + 4 cAMP => PKA tetramer:4xcAMP
Location: cytosol
Where:
  PKA tetramer = complex of 2 PRKACA, 2 PKA regulatory subunit
  PKA regulatory subunit = any of PRKAR1A, PRKAR1B, PRKAR2A, PRKAR2B
  cAMP = 3',5'-cyclic AMP(1-)
  PKA tetramer:4xcAMP = complex of PKA tetramer, 4 cAMP
PMID: 16407073
Follows, from another pathway: Adenylate cyclase produces cAMP
Followed by: step 2

Step 2: cAMP induces dissociation of inactive PKA tetramers
PKA tetramer:4xcAMP => 2 PRKACA + cAMP:PKA regulatory subunit
Location: cytosol
Enzyme or catalyst: PKA tetramer:4xcAMP, cAMP binding (active unit: PKA regulatory subunit)
Where:
  cAMP:PKA regulatory subunit = complex of 4 cAMP, 2 PKA regulatory subunit
PMID: 16407073
Leads on, in another pathway, to: PKA phosphorylates NOS3 (eNOS) on serine-633; Phosphorylation of Aquaporin-2 by Protein Kinase A (PKA)

Genes (5): PRKACA, PRKAR1A, PRKAR1B, PRKAR2A, PRKAR2B

Name of the pathway: CREB1 phosphorylation through the activation of Adenylate Cyclase
Reactome R-BTA-442720; GO: chemical synaptic transmission (GO:0007268)

Parent pathway: Post NMDA receptor activation events

PMID: 19244110